L-methionine biosynthesis via salvage pathway in Trichophyton rubrum CBS 118892

Class: Amino-acid biosynthesis. Proteins placed by automatic annotation (unreviewed entries).

Sub-pathway: S-methyl-5-thio-alpha-D-ribose 1-phosphate from S-methyl-5'-thioadenosine (phosphorylase route)
Step 1 of 1: S-methyl-5'-thioadenosine phosphorylase (EC 2.4.2.28). Genes: TERG_00089 (F2SDQ6)
  S-methyl-5'-thioadenosine + phosphate = 5-(methylsulfanyl)-alpha-D-ribose 1-phosphate + adenine [RHEA:11852]

Sub-pathway: L-methionine from S-methyl-5-thio-alpha-D-ribose 1-phosphate
Step 1 of 6: S-methyl-5-thioribose-1-phosphate isomerase (EC 5.3.1.23). Genes: MRI1 (TERG_01682, F2SHF1)
  5-(methylsulfanyl)-alpha-D-ribose 1-phosphate = 5-(methylsulfanyl)-D-ribulose 1-phosphate [RHEA:19989]
Step 2 of 6: methylthioribulose 1-phosphate dehydratase (EC 4.2.1.109). Genes: MDE1 (TERG_07528, F2SY70)
  5-(methylsulfanyl)-D-ribulose 1-phosphate = 5-methylsulfanyl-2,3-dioxopentyl phosphate + H2O [RHEA:15549]
Step 5 of 6: acireductone dioxygenase (Ni(2+)-requiring) (EC 1.13.11.53); acireductone dioxygenase (Fe(2+)-requiring) (EC 1.13.11.54). Genes: ADI1 (TERG_06596, F2SVM4)
  1,2-dihydroxy-5-(methylsulfanyl)pent-1-en-3-one + O2 = 3-(methylsulfanyl)propanoate + CO + formate + 2 H(+) [RHEA:14161]
  1,2-dihydroxy-5-(methylsulfanyl)pent-1-en-3-one + O2 = 4-methylsulfanyl-2-oxobutanoate + formate + 2 H(+) [RHEA:24504]
